Organism: Enterococcus hermanniensis. Proteins placed by automatic annotation (unreviewed entries).

Sub-pathway: carbamoyl phosphate from bicarbonate
Step 1 of 1: carbamoyl-phosphate synthase (glutamine-hydrolyzing) (EC 6.3.5.5). Genes: carA (RV04_GL000892, A0A1L8TQX7)
  hydrogencarbonate + L-glutamine + 2 ATP + H2O = carbamoyl phosphate + L-glutamate + 2 ADP + phosphate + 2 H(+) [RHEA:18633]
  L-glutamine + H2O = L-glutamate + NH4(+) [RHEA:15889]
Step 1 of 1: carbamoyl-phosphate synthase (glutamine-hydrolyzing) (EC 6.3.5.5); carbamoyl-phosphate synthase (ammonia) (EC 6.3.4.16). Genes: carB (RV04_GL000891, A0A1L8TQG0)
  hydrogencarbonate + L-glutamine + 2 ATP + H2O = carbamoyl phosphate + L-glutamate + 2 ADP + phosphate + 2 H(+) [RHEA:18633]
  hydrogencarbonate + NH4(+) + 2 ATP = carbamoyl phosphate + 2 ADP + phosphate + 2 H(+) [RHEA:18029]

Sub-pathway: L-arginine from L-ornithine and carbamoyl phosphate
Step 2 of 3: argininosuccinate synthase (EC 6.3.4.5). Genes: argG (RV04_GL002067, A0A1L8TM04)
  L-citrulline + L-aspartate + ATP = 2-(N(omega)-L-arginino)succinate + AMP + diphosphate + H(+) [RHEA:10932]
Step 3 of 3: argininosuccinate lyase (EC 4.3.2.1). Genes: argH (RV04_GL002066, A0A1L8TM37)
  2-(N(omega)-L-arginino)succinate = fumarate + L-arginine [RHEA:24020]

Not placed at a step:
Other members. Genes: argR (RV04_GL002464, A0A1L8TLI7), argR (RV04_GL000050, A0A1L8TRE5)

Pathway: L-arginine biosynthesis (amino-acid biosynthesis) in Enterococcus hermanniensis.
